Organism: Coleofasciculus chthonoplastes PCC 7420. Proteins placed by automatic annotation (unreviewed entries).

Sub-pathway: GDP-L-fucose from GDP-alpha-D-mannose
Step 2 of 2: GDP-L-fucose synthase (EC 1.1.1.271). Genes: fcl (MC7420_7394, B4VH34)
  GDP-beta-L-fucose + NADP(+) = GDP-4-dehydro-alpha-D-rhamnose + NADPH + H(+) [RHEA:18885]

Pathway: GDP-L-fucose biosynthesis via de novo pathway (nucleotide-sugar biosynthesis) in Coleofasciculus chthonoplastes PCC 7420.
